Organism: Hordeum vulgare subsp. vulgare
Source: BarleyCyc enzyme list, placed on PMN pathways by enzyme name (computationally predicted pathway/genome database)

Reactions in order:
1. coniferyl alcohol + acetyl-CoA => coniferyl acetate + coenzyme A (EC 2.3.1.224)
   enzyme: coniferyl alcohol acetyltransferase, encoded by HORVU.MOREX.r3.7HG0642350, HORVU.MOREX.r3.7HG0650490, HORVU.MOREX.r3.7HG0650500, HORVU.MOREX.r3.7HG0650510, HORVU.MOREX.r3.7HG0651170, HORVU.MOREX.r3.7HG0651180, HORVU.MOREX.r3.7HG0651430, HORVU.MOREX.r3.6HG0545150, HORVU.MOREX.r3.4HG0415600, HORVU.MOREX.r3.6HG0557880, HORVU.MOREX.r3.2HG0191990, HORVU.MOREX.r3.2HG0192000, HORVU.MOREX.r3.2HG0192050, HORVU.MOREX.r3.2HG0192080
2. coniferyl acetate + NADPH => isoeugenol + acetate + NADP+ (EC 1.1.1.319)
   no enzyme is linked to this step in the database
3. coniferyl acetate + NADPH => eugenol + acetate + NADP+ (EC 1.1.1.318)
   enzyme: Eugenol synthase, encoded by HORVU.MOREX.r3.6HG0540930, HORVU.MOREX.r3.7HG0677060
   enzyme: eugenol synthase, encoded by HORVU.MOREX.r3.3HG0250140
   follows step 1

Genes (17): HORVU.MOREX.r3.7HG0642350, HORVU.MOREX.r3.7HG0650490, HORVU.MOREX.r3.7HG0650500, HORVU.MOREX.r3.7HG0650510, HORVU.MOREX.r3.7HG0651170, HORVU.MOREX.r3.7HG0651180, HORVU.MOREX.r3.7HG0651430, HORVU.MOREX.r3.6HG0545150, HORVU.MOREX.r3.4HG0415600, HORVU.MOREX.r3.6HG0557880, HORVU.MOREX.r3.2HG0191990, HORVU.MOREX.r3.2HG0192000, HORVU.MOREX.r3.2HG0192050, HORVU.MOREX.r3.2HG0192080, HORVU.MOREX.r3.6HG0540930, HORVU.MOREX.r3.7HG0677060, HORVU.MOREX.r3.3HG0250140

Pathway name: eugenol and isoeugenol biosynthesis

Identifier: PWY-5859
Pathway class: Cinnamate Biosynthesis
Linked pathways: coniferyl alcohol -> phenylpropanoid biosynthesis
Evidence in the reference record: computational

Summary (from the reference record of this pathway):
Eugenol and isoeugenol are scent volatiles of the phenylpropene type that plants emit as attractants and in defense. The phenylpropenes have a phenyl ring with a propenyl side chain derived from coumaryl, coniferyl and sinapyl alcohol which precursors of the lignin biosynthetic pathway [PMID 17912370]. Eugenol has been in the forefront of the spice trade since ancient times, the food-preserving and analgesic properties of eugenol-rich clove has led discoveries of new nations and trade routes. The characteristic scent of basil plant is due to the volatile eugenol, produced by the enzyme eugenol synthase [PMID 17912370]. The antimicrobial properties of neutrophils are shown to be inhibited by eugenol [PMID 18215676]. Different plants emit them in combinations of varying amounts which imparts the distinctive aromas of flowers, in Clarkia the flowers emit an equal mixture of eugenol and isogenol giving them strong scents [PMID 18208524] and in Petunia the flowers emit more isoeugenol and small amounts of eugenol having odor similar to freshly cut herbs. The emission of these scent volatiles are diurnal in Petunia, the maximum being at midnight [PMID 17241449].
